D-alanine degradation in Pluralibacter gergoviae

Class: Amino-acid degradation. Proteins placed by automatic annotation (unreviewed entries).

Sub-pathway: NH(3) and pyruvate from D-alanine
Step 1 of 1. Genes: dadA (ABW06_03865, A0A089R5C1)
  a D-alpha-amino acid + A + H2O = a 2-oxocarboxylate + AH2 + NH4(+) [RHEA:18125]
